ATP biosynthesis

Organism: Ricinus communis
Source: CastorbeanCyc enzyme list, placed on PMN pathways by enzyme name (computationally predicted pathway/genome database)

Reaction steps:
1. ADP [in] + phosphate [in] + 4 H+ [out] <=> ATP [in] + H2O [in] + 3 H+ [in] (EC 7.1.2.2; ATPSYN-RXN; location: inner membrane (sensu Gram-negative Bacteria))
   enzyme: ATP synthase, encoded by 46608.T000001, 46608.T000002, 50378.T000001, 50568.T000001, 51189.T000001, 52479.T000001, 29923.T000002, 29923.T000003, 29923.T000007, 56689.T00001, 28327.T000016, 29939.T000010, 29941.T000001, 29943.T000024, 29965.T000001, 28565.T000012, 30009.T000010, 30024.T000023, 30027.T000046, 30063.T000052, 30073.T000106, 30074.T000091, 30078.T000131, 29154.T000002, 30099.T000035, 29176.T000002, 29212.T000008, 30136.T000013, 30169.T000038, 30189.T000019, 30190.T000019, 30205.T000050, 30209.T000012, 30500.T000002, 29842.T000086, 29852.T000006, 29867.T000003, 29897.T000002

Genes (38): 46608.T000001, 46608.T000002, 50378.T000001, 50568.T000001, 51189.T000001, 52479.T000001, 29923.T000002, 29923.T000003, 29923.T000007, 56689.T00001, 28327.T000016, 29939.T000010, 29941.T000001, 29943.T000024, 29965.T000001, 28565.T000012, 30009.T000010, 30024.T000023, 30027.T000046, 30063.T000052, 30073.T000106, 30074.T000091, 30078.T000131, 29154.T000002, 30099.T000035, 29176.T000002, 29212.T000008, 30136.T000013, 30169.T000038, 30189.T000019, 30190.T000019, 30205.T000050, 30209.T000012, 30500.T000002, 29842.T000086, 29852.T000006, 29867.T000003, 29897.T000002

Identifier: PWY-7980
Pathway class: Generation of Precursor Metabolites and Energy
Linked pathways: ATP -> adenosine deoxyribonucleotides de novo biosynthesis II; ADP -> adenosine ribonucleotides de novo biosynthesis
Evidence in the reference record: experimental
